L-histidine biosynthesis in Methanobrevibacter cuticularis

Class: Amino-acid biosynthesis. Proteins placed by automatic annotation (unreviewed entries).

Sub-pathway: L-histidine from 5-phospho-alpha-D-ribose 1-diphosphate
Step 1 of 9: ATP phosphoribosyltransferase (EC 2.4.2.17). Genes: hisG_2 (MBCUT_08200, A0A166EA15), hisG_1 (MBCUT_07950, A0A166EC33)
  1-(5-phospho-beta-D-ribosyl)-ATP + diphosphate = 5-phospho-alpha-D-ribose 1-diphosphate + ATP [RHEA:18473]
Step 2 of 9: phosphoribosyl-ATP diphosphatase (EC 3.6.1.31). Genes: hisE (MBCUT_05680, A0A166EJ26)
  1-(5-phospho-beta-D-ribosyl)-ATP + H2O = 1-(5-phospho-beta-D-ribosyl)-5'-AMP + diphosphate + H(+) [RHEA:22828]
Step 3 of 9: phosphoribosyl-AMP cyclohydrolase (EC 3.5.4.19). Genes: hisI (MBCUT_12410, A0A166DQW8)
  1-(5-phospho-beta-D-ribosyl)-5'-AMP + H2O = 1-(5-phospho-beta-D-ribosyl)-5-[(5-phospho-beta-D-ribosylamino)methylideneamino]imidazole-4-carboxamide [RHEA:20049]
Step 4 of 9: 1-(5-phosphoribosyl)-5-[(5-phosphoribosylamino)methylideneamino]imidazole-4-carboxamide isomerase (EC 5.3.1.16). Genes: hisA (MBCUT_17790, A0A166CK76)
  1-(5-phospho-beta-D-ribosyl)-5-[(5-phospho-beta-D-ribosylamino)methylideneamino]imidazole-4-carboxamide = 5-[(5-phospho-1-deoxy-D-ribulos-1-ylimino)methylamino]-1-(5-phospho-beta-D-ribosyl)imidazole-4-carboxamide [RHEA:15469]
Step 5 of 9: imidazole glycerol-phosphate synthase (EC 4.3.2.10). Genes: hisF (MBCUT_11900, A0A166DSS8)
  5-[(5-phospho-1-deoxy-D-ribulos-1-ylimino)methylamino]-1-(5-phospho-beta-D-ribosyl)imidazole-4-carboxamide + L-glutamine = D-erythro-1-(imidazol-4-yl)glycerol 3-phosphate + 5-amino-1-(5-phospho-beta-D-ribosyl)imidazole-4-carboxamide + L-glutamate + H(+) [RHEA:24793]
Step 5 of 9: imidazole glycerol-phosphate synthase (EC 4.3.2.10); glutaminase (EC 3.5.1.2). Genes: hisH1 (MBCUT_07810, A0A166EBK6)
  5-[(5-phospho-1-deoxy-D-ribulos-1-ylimino)methylamino]-1-(5-phospho-beta-D-ribosyl)imidazole-4-carboxamide + L-glutamine = D-erythro-1-(imidazol-4-yl)glycerol 3-phosphate + 5-amino-1-(5-phospho-beta-D-ribosyl)imidazole-4-carboxamide + L-glutamate + H(+) [RHEA:24793]
  L-glutamine + H2O = L-glutamate + NH4(+) [RHEA:15889]
Step 6 of 9: imidazoleglycerol-phosphate dehydratase (EC 4.2.1.19). Genes: hisB (MBCUT_08700, A0A166E843)
  D-erythro-1-(imidazol-4-yl)glycerol 3-phosphate = 3-(imidazol-4-yl)-2-oxopropyl phosphate + H2O [RHEA:11040]
Step 7 of 9: histidinol-phosphate transaminase (EC 2.6.1.9). Genes: hisC (MBCUT_12660, A0A166DMN4)
  L-histidinol phosphate + 2-oxoglutarate = 3-(imidazol-4-yl)-2-oxopropyl phosphate + L-glutamate [RHEA:23744]
Step 9 of 9: histidinol dehydrogenase (EC 1.1.1.23). Genes: hisD (MBCUT_10550, A0A166E1Y8)
  L-histidinol + 2 NAD(+) + H2O = L-histidine + 2 NADH + 3 H(+) [RHEA:20641]
